Organism: Pseudonocardia hierapolitana. Proteins placed by automatic annotation (unreviewed entries).

Member: glycine hydroxymethyltransferase (EC 2.1.2.1). Genes: glyA (FHX44_111259, A0A561SKH0), glyA (FHX44_114703, A0A561SV80)
  (6R)-5,10-methylene-5,6,7,8-tetrahydrofolate + glycine + H2O = (6S)-5,6,7,8-tetrahydrofolate + L-serine [RHEA:15481]
Member: methylenetetrahydrofolate reductase (NADH) (EC 1.5.1.54); methylenetetrahydrofolate reductase [NAD(P)H] (EC 1.5.1.20). Genes: FHX44_112579 (A0A561SPA1), FHX44_116682 (A0A561T0V5)
  (6S)-5-methyl-5,6,7,8-tetrahydrofolate + NAD(+) = (6R)-5,10-methylene-5,6,7,8-tetrahydrofolate + NADH + H(+) [RHEA:19821]
Member: formate--tetrahydrofolate ligase (EC 6.3.4.3). Genes: fhs (FHX44_117294, A0A561T2L4)
  (6S)-5,6,7,8-tetrahydrofolate + formate + ATP = (6R)-10-formyltetrahydrofolate + ADP + phosphate [RHEA:20221]
Member: methylenetetrahydrofolate dehydrogenase (NADP(+)) (EC 1.5.1.5); methenyltetrahydrofolate cyclohydrolase (EC 3.5.4.9). Genes: folD (FHX44_114365, A0A561SUA7)
  (6R)-5,10-methylene-5,6,7,8-tetrahydrofolate + NADP(+) = (6R)-5,10-methenyltetrahydrofolate + NADPH [RHEA:22812]
  (6R)-5,10-methenyltetrahydrofolate + H2O = (6R)-10-formyltetrahydrofolate + H(+) [RHEA:23700]
Member: methenyltetrahydrofolate cyclohydrolase (EC 3.5.4.9); methylenetetrahydrofolate dehydrogenase (NADP(+)) (EC 1.5.1.5). Genes: folD (FHX44_111266, A0A561SKN8)
  (6R)-5,10-methenyltetrahydrofolate + H2O = (6R)-10-formyltetrahydrofolate + H(+) [RHEA:23700]
  (6R)-5,10-methylene-5,6,7,8-tetrahydrofolate + NADP(+) = (6R)-5,10-methenyltetrahydrofolate + NADPH [RHEA:22812]
Other members. Genes: FHX44_112906 (A0A561SQ66)

Pathway: tetrahydrofolate interconversion (one-carbon metabolism) in Pseudonocardia hierapolitana.
